# Riboflavin metabolism - Serinus canaria (common canary)
KEGG pathway scan00740
Organism: Serinus canaria (common canary) (Eukaryotes > Animals > Birds > Passeriformes)
Projected from a reference pathway through KEGG orthologs, so not all of it need apply to this organism.
Class: Metabolism > Metabolism of cofactors and vitamins

Reactions
* Riboflavin => FMN. ATP + Riboflavin <=> ADP + FMN (R00549, EC 2.7.1.26). Catalysed by riboflavin kinase: RFK (103819437).
* FMN => FAD. ATP + FMN <=> Diphosphate + FAD (R00161, EC 2.7.7.2). Catalysed by FAD synthetase: FLAD1 (103824047).
* FMN => Riboflavin. FMN + H2O <=> Riboflavin + Orthophosphate (R00548, EC 3.1.3.2). Catalysed by low molecular weight phosphotyrosine protein phosphatase: ACP1 (103822845); lysosomal acid phosphatase: ACP2 (103826996).
* FAD => FMN. FAD + H2O <=> AMP + FMN (R00160, EC 3.6.1.9). Catalysed by ectonucleotide pyrophosphatase/phosphodiesterase family member 1/3: ENPP1 (103820540), ENPP3 (103820607).

Compounds on the reference map, across all species
FAD; GTP; FMN; D-Ribulose 5-phosphate; Dimethylallyl diphosphate; Riboflavin; Ribitol; Reduced riboflavin; 5-Amino-6-(5'-phosphoribosylamino)uracil; 2,5-Diamino-6-(5-phospho-D-ribosylamino)pyrimidin-4(3H)-one; FADH2; Prenol; Lumichrome; Reduced FMN; Dimethylbenzimidazole; 6,7-Dimethyl-8-(D-ribityl)lumazine; 5-Amino-6-(5'-phospho-D-ribitylamino)uracil; 5-Amino-6-(1-D-ribitylamino)uracil; 7-Hydroxy-6-methyl-8-ribityllumazine; L-3,4-Dihydroxybutan-2-one 4-phosphate; 2-Amino-5-formylamino-6-(5-phospho-D-ribosylamino)pyrimidin-4(3H)-one; 2,5-Diamino-6-(5-phospho-D-ribitylamino)pyrimidin-4(3H)-one; Dimethylallyl phosphate; Prenylated FMNH2

Related pathways
* Pentose phosphate pathway; Pentose and glucuronate interconversions; Purine metabolism; Porphyrin metabolism; Terpenoid backbone biosynthesis
